Organism: Thermotomaculum hydrothermale. Proteins placed by automatic annotation (unreviewed entries).

Member: D-alanine--D-alanine ligase (EC 6.3.2.4). Genes: ddl (TTHT_1447, A0A7R6SZP4)
  2 D-alanine + ATP = D-alanyl-D-alanine + ADP + phosphate + H(+) [RHEA:11224]
Member: UDP-N-acetylmuramate dehydrogenase (EC 1.3.1.98). Genes: murB (TTHT_1633, A0A7R6SYZ8)
  UDP-N-acetyl-alpha-D-muramate + NADP(+) = UDP-N-acetyl-3-O-(1-carboxyvinyl)-alpha-D-glucosamine + NADPH + H(+) [RHEA:12248]
Member: glutamate racemase (EC 5.1.1.3). Genes: murI (TTHT_0936, A0A7R6SZ61)
  L-glutamate = D-glutamate [RHEA:12813]
Member: UDP-N-acetylmuramoyl-L-alanine--D-glutamate ligase (EC 6.3.2.9). Genes: murD (TTHT_1284, A0A7R6PR42)
  UDP-N-acetyl-alpha-D-muramoyl-L-alanine + D-glutamate + ATP = UDP-N-acetyl-alpha-D-muramoyl-L-alanyl-D-glutamate + ADP + phosphate + H(+) [RHEA:16429]
Member: UDP-N-acetylglucosamine 1-carboxyvinyltransferase (EC 2.5.1.7). Genes: murA (TTHT_0604, A0A7R6PPW2)
  phosphoenolpyruvate + UDP-N-acetyl-alpha-D-glucosamine = UDP-N-acetyl-3-O-(1-carboxyvinyl)-alpha-D-glucosamine + phosphate [RHEA:18681]
Member: UDP-N-acetylmuramate--L-alanine ligase (EC 6.3.2.8). Genes: murC (TTHT_1282, A0A7R6PHN6)
  UDP-N-acetyl-alpha-D-muramate + L-alanine + ATP = UDP-N-acetyl-alpha-D-muramoyl-L-alanine + ADP + phosphate + H(+) [RHEA:23372]
Member: UDP-N-acetylmuramoyl-L-alanyl-D-glutamate--2,6-diaminopimelate ligase (EC 6.3.2.13). Genes: murE (TTHT_1286, A0A7R6PZR2)
  UDP-N-acetyl-alpha-D-muramoyl-L-alanyl-D-glutamate + meso-2,6-diaminopimelate + ATP = UDP-N-acetyl-alpha-D-muramoyl-L-alanyl-gamma-D-glutamyl-meso-2,6-diaminopimelate + ADP + phosphate + H(+) [RHEA:23676]
Member: UDP-N-acetylmuramoyl-tripeptide--D-alanyl-D-alanine ligase (EC 6.3.2.10). Genes: murF (TTHT_1285, A0A7R6PUA6)
  D-alanyl-D-alanine + UDP-N-acetyl-alpha-D-muramoyl-L-alanyl-gamma-D-glutamyl-meso-2,6-diaminopimelate + ATP = UDP-N-acetyl-alpha-D-muramoyl-L-alanyl-gamma-D-glutamyl-meso-2,6-diaminopimeloyl-D-alanyl-D-alanine + ADP + phosphate + H(+) [RHEA:28374]
Member: phospho-N-acetylmuramoyl-pentapeptide-transferase (EC 2.7.8.13). Genes: mraY (TTHT_2158, A0A7R6PH03)
  UDP-N-acetyl-alpha-D-muramoyl-L-alanyl-gamma-D-glutamyl-meso-2,6-diaminopimeloyl-D-alanyl-D-alanine + di-trans,octa-cis-undecaprenyl phosphate = di-trans,octa-cis-undecaprenyl diphospho-N-acetyl-alpha-D-muramoyl-L-alanyl-D-glutamyl-meso-2,6-diaminopimeloyl-D-alanyl-D-alanine + UMP [RHEA:28386]
Member: undecaprenyldiphospho-muramoylpentapeptide beta-N-acetylglucosaminyltransferase (EC 2.4.1.227). Genes: murG (TTHT_2157, A0A7R6T0D4)
  di-trans,octa-cis-undecaprenyl diphospho-N-acetyl-alpha-D-muramoyl-L-alanyl-D-glutamyl-meso-2,6-diaminopimeloyl-D-alanyl-D-alanine + UDP-N-acetyl-alpha-D-glucosamine = di-trans,octa-cis-undecaprenyl diphospho-[N-acetyl-alpha-D-glucosaminyl-(1->4)]-N-acetyl-alpha-D-muramoyl-L-alanyl-D-glutamyl-meso-2,6-diaminopimeloyl-D-alanyl-D-alanine + UDP + H(+) [RHEA:31227]
Other members. Genes: TTHT_0647 (A0A7R6PEI2), TTHT_1804 (A0A7R6PS03), murJ (TTHT_2156, A0A7R6SZF1)

Pathway: peptidoglycan biosynthesis (cell wall biogenesis) in Thermotomaculum hydrothermale.
